hypusine biosynthesis

Organism: Chlamydomonas reinhardtii
Source: ChlamyCyc 9.0 (computationally predicted pathway/genome database)

Identifier: PWY-5905
Pathway class: Modification of Amino Acid Within Proteins
Evidence: computational

Summary:
Supporting evidence for this pathway in Chlamydomonas reinhardtii: This pathway is on the list of Common Viridiplantae Pathways (CVP) generated for the COMET project, which includes pathways that are thought to be present in all or most Viridiplantae species including algae. All UPP pathways are automatically imported into databases regardless of Pathologic predictions.

Summary from MetaCyc:

The eukaryotic translation initiation factor 5A (eIF-5A), which is present in all eukaryotic cells, must be activated by post translational modification before it can participate in the initiation of protein synthesis. The modification involves the addition of a n-butylamine residue (derived from spermidine) to a highly conserved lysine in the eIF-5A protein [PMID 11278418]. This results in the formation of an unusual amino acid called hypusine. The biosynthesis of hypusine occurs exclusively within the eIF-5A precursor, and is catalyzed by two enzymatic steps, deoxyhypusine synthase (DHS) and deoxyhypusine hydroxylase (DOHH) [PMID 10542236]. 

The biosynthesis of hypusine is found in all eukaryotes and the DHS and DOHH enzymes are highly conserved, indicating that the fundamental cellular function of elF5A is maintained from plants to mammals. DHS enzymes have been isolated and characterized from several animals and plants. The second enzyme (DOHH) has been charaterized from mammals, and homologs were identified in the Arabidopsis and Oryza genomes.

In tomato there is an increase in the abundance of DHS mRNA as well as elf5A mRNA in senescing flowers and fruits and in environmentally stressed leaves, suggesting that this enzyme plays a role in programmed cell death [PMID 11278418]. The antisense suppression of deoxyhypusine synthase in tomato dealys fruit softening and alters growth and development [PMID 15951486].

The strict substrate specificity for hypusine modification provides possible drug targeting of these enzymes, particularly in aberrant cell proliferation [PMID 17476569].

Reaction steps:
1. spermidine + NAD+ => dehydrospermidine + NADH + H+ (RXN-13414)
   no enzyme is linked to this step in the database
2. dehydrospermidine + a [deoxyhypusine synthase]-L-lysine => a [deoxyhypusine synthase]-N-(4-aminobutylidene)-lysine + propane-1,3-diamine (RXN-13415)
   no enzyme is linked to this step in the database
3. a [deoxyhypusine synthase]-N-(4-aminobutylidene)-lysine + an [eIF5A-precursor]-lysine => an [eIF5A-precursor]-N-(4-aminobutylidene)-lysine + a [deoxyhypusine synthase]-L-lysine + H+ (RXN-13416)
   no enzyme is linked to this step in the database
4. an [eIF5A-precursor]-N-(4-aminobutylidene)-lysine + NADH + H+ => an [eIF5A-precursor]-deoxyhypusine + NAD+ (RXN-13417)
   no enzyme is linked to this step in the database
5. an [eIF5A-precursor]-deoxyhypusine + oxygen + a reduced unknown electron carrier => an [eIF5A]-hypusine + H2O + an oxidized unknown electron carrier (EC 1.14.99.29; DEOXYHYPUSINE-MONOOXYGENASE-RXN)
   enzyme: deoxyhypusine hydroxylase, encoded by Cre10.g435550; evidence: computational

Genes (1): Cre10.g435550
